MapMan bin: Cellular respiration > tricarboxylic acid cycle > succinate dehydrogenase complex > assembly
Species: Manihot esculenta
Database: MapMan bin assignment (MapMan store resource 540)
Identifier: 2.3.6.2
Parent bin: Cellular respiration > tricarboxylic acid cycle > succinate dehydrogenase complex
Child terms with annotated genes: Cellular respiration > tricarboxylic acid cycle > succinate dehydrogenase complex > assembly > flavinylation factor (SDHAF2) (1); Cellular respiration > tricarboxylic acid cycle > succinate dehydrogenase complex > assembly > assembly factor (SDHAF4) (1)

Cellular respiration > tricarboxylic acid cycle > succinate dehydrogenase complex > assembly > flavinylation factor (SDHAF2) (1):
LOC110631402

Cellular respiration > tricarboxylic acid cycle > succinate dehydrogenase complex > assembly > assembly factor (SDHAF4) (1):
manes.06g159200
